23S rRNA modification in Brochothrix thermosphacta BI

Genome GCF_002381265.1 (Bacilli); 7 of 12 orthologous groups present.

- RlmH, 23S rRNA pseudoU1915 N3-methylase RlmH (COG1576; EC 2.1.1.177): CNY62_RS05385 (WP_069126642.1, 159 aa)
- RlmK, 23S rRNA G2069 N7-methylase RlmK or C1962 C5-methylase RlmI (COG1092; EC 2.1.1.264): CNY62_RS03955 (WP_036027416.1, 392 aa)
- RlmL, 23S rRNA G2445 N2-methylase RlmL (COG0116; EC 2.1.1.173): CNY62_RS10755 (WP_036027758.1, 384 aa)
- RlhA, 23S rRNA C2501 and tRNA U34 5'-hydroxylation protein RlhA/YrrN/YrrO (COG0826): CNY62_RS01785 (WP_069118762.1, 411 aa), CNY62_RS01790 (WP_029092270.1, 306 aa)
- RluA, 23S rRNA- or tRNA-specific pseudouridine synthase RluA (COG0564; EC 5.4.99.28;EC 5.4.99.29): CNY62_RS03055 (WP_069120511.1, 293 aa), CNY62_RS03360 (WP_029091571.1, 284 aa), CNY62_RS11625 (WP_069119400.1, 310 aa)
- MrnC, 23S rRNA maturation mini-RNase III (COG1939; EC 3.1.26.-): CNY62_RS06370 (WP_029091561.1, 135 aa)
- YhaM, 23S rRNA maturation 3'-5' exoribonuclease YhaM (COG3481): CNY62_RS03325 (WP_069125846.1, 317 aa), CNY62_RS05835 (WP_029091342.1, 420 aa)
Not found in this genome: RlmE (COG0293), RlmF (COG3129), RlmJ (COG2961), RlmM (COG2933), RlmN (COG0820)
